# Citrate cycle (TCA cycle) - Etheostoma cragini (Arkansas darter)
KEGG pathway ecra00020
Organism: Etheostoma cragini (Arkansas darter) (Eukaryotes > Animals > Fishes > other Teleostei)
Derived from the reference map by orthology, which does not show that the pathway is active here.
Class: Metabolism > Carbohydrate metabolism

The citrate cycle (TCA cycle, Krebs cycle) is an important aerobic pathway for the final steps of the oxidation of carbohydrates and fatty acids. The cycle starts with acetyl-CoA, the activated form of acetate, derived from glycolysis and pyruvate oxidation for carbohydrates and from beta oxidation of fatty acids. The two-carbon acetyl group in acetyl-CoA is transferred to the four-carbon compound of oxaloacetate to form the six-carbon compound of citrate. In a series of reactions two carbons in citrate are oxidized to CO2 and the reaction pathway supplies NADH for use in the oxidative phosphorylation and other metabolic processes. The pathway also supplies important precursor metabolites including 2-oxoglutarate. At the end of the cycle the remaining four-carbon part is transformed back to oxaloacetate. According to the genome sequence data, many organisms seem to lack genes for the full cycle, but contain genes for specific segments.

## Citrate cycle (TCA cycle, Krebs cycle) (module M00009, complete in this genome)
Step 1: Acetyl-CoA + Oxaloacetate <=> Citrate. Citrate + CoA <=> Acetyl-CoA + H2O + Oxaloacetate (R00351, EC 2.3.3.1). Catalysed by citrate synthase: cs (117947934).
Step 2: Citrate <=> Isocitrate. Citrate <=> cis-Aconitate + H2O (R01325, EC 4.2.1.3). Catalysed by aconitate hydratase: aco1 (117934610), aco2 (117936563), 117957461. Then: Isocitrate <=> cis-Aconitate + H2O (R01900, EC 4.2.1.3). Catalysed by aconitate hydratase: aco1, aco2, 117957461. Alternatively: Citrate <=> Isocitrate (R01324, EC 4.2.1.3). Catalysed by aconitate hydratase: aco1, aco2, 117957461.
Step 3: Isocitrate => 2-Oxoglutarate. Isocitrate + NADP+ <=> Oxalosuccinate + NADPH + H+ (R01899, EC 1.1.1.42). Catalysed by isocitrate dehydrogenase: 117948279, 117948568, idh1 (117953107). Then: Oxalosuccinate <=> 2-Oxoglutarate + CO2 (R00268, EC 1.1.1.42). Catalysed by isocitrate dehydrogenase: 117948279, 117948568, idh1. Alternatively: Isocitrate + NADP+ <=> 2-Oxoglutarate + CO2 + NADPH + H+ (R00267, EC 1.1.1.42). Catalysed by isocitrate dehydrogenase: 117948279, 117948568, idh1. Alternatively: Isocitrate + NAD+ <=> 2-Oxoglutarate + CO2 + NADH + H+ (R00709, EC 1.1.1.41). Catalysed by isocitrate dehydrogenase (NAD+): idh3b (117943802), idh3g (117947781), 117948113, idh3a (117949689).
Step 4: 2-Oxoglutarate + Enzyme N6-(lipoyl)lysine => [Dihydrolipoyllysine-residue succinyltransferase] S-succinyldihydrolipoyllysine. 2-Oxoglutarate + Thiamin diphosphate <=> 3-Carboxy-1-hydroxypropyl-ThPP + CO2 (R00621, EC 1.2.4.2). Catalysed by 2-oxoglutarate dehydrogenase E1 component: 117944838, ogdhb (117959131), ogdhl (117960615). Then: 3-Carboxy-1-hydroxypropyl-ThPP + Enzyme N6-(lipoyl)lysine <=> [Dihydrolipoyllysine-residue succinyltransferase] S-succinyldihydrolipoyllysine + Thiamin diphosphate (R03316, EC 1.2.4.2). Catalysed by 2-oxoglutarate dehydrogenase E1 component: 117944838, ogdhb, ogdhl. Alternatively: 2-Oxoglutarate + Enzyme N6-(lipoyl)lysine <=> [Dihydrolipoyllysine-residue succinyltransferase] S-succinyldihydrolipoyllysine + CO2 (R01700, EC 1.2.4.2). Catalysed by 2-oxoglutarate dehydrogenase E1 component: 117944838, ogdhb, ogdhl.
Step 5: [Dihydrolipoyllysine-residue succinyltransferase] S-succinyldihydrolipoyllysine <=> Succinyl-CoA + Enzyme N6-(dihydrolipoyl)lysine. Succinyl-CoA + Enzyme N6-(dihydrolipoyl)lysine <=> CoA + [Dihydrolipoyllysine-residue succinyltransferase] S-succinyldihydrolipoyllysine (R02570, EC 2.3.1.61). Catalysed by 2-oxoglutarate dehydrogenase E2 component (dihydrolipoamide succinyltransferase): dlst (117935455), 117961637.
Step 6: Enzyme N6-(dihydrolipoyl)lysine <=> Enzyme N6-(lipoyl)lysine. Enzyme N6-(dihydrolipoyl)lysine + NAD+ <=> Enzyme N6-(lipoyl)lysine + NADH + H+ (R07618, EC 1.8.1.4). Catalysed by dihydrolipoyl dehydrogenase: 117948986.
Step 7: Succinyl-CoA <=> Succinate. GTP + Succinate + CoA <=> GDP + Orthophosphate + Succinyl-CoA (R00432, EC 6.2.1.4). Catalysed by succinyl-CoA synthetase alpha subunit: suclg1 (117955612); succinyl-CoA synthetase beta subunit: suclg2 (117943417). Alternatively: ITP + Succinate + CoA <=> IDP + Orthophosphate + Succinyl-CoA (R00727, EC 6.2.1.4). Catalysed by succinyl-CoA synthetase alpha subunit: suclg1; succinyl-CoA synthetase beta subunit: suclg2.
Step 8: Succinate <=> Fumarate. Quinone + Succinate <=> Hydroquinone + Fumarate (R02164, EC 1.3.5.1). Catalysed by succinate dehydrogenase (ubiquinone) flavoprotein subunit: sdha (117945592); succinate dehydrogenase (ubiquinone) iron-sulfur subunit: sdhb (117943270), 117947555; succinate dehydrogenase (ubiquinone) cytochrome b560 subunit: sdhc (117953679); succinate dehydrogenase (ubiquinone) membrane anchor subunit: sdhdb (117942171).
Step 9: Fumarate <=> (S)-Malate. (S)-Malate <=> Fumarate + H2O (R01082, EC 4.2.1.2). Catalysed by fumarate hydratase, class II: fh (117950957).
Step 10: (S)-Malate <=> Oxaloacetate. (S)-Malate + NAD+ <=> Oxaloacetate + NADH + H+ (R00342, EC 1.1.1.37). Catalysed by malate dehydrogenase: 117952219, mdh1ab (117960206); malate dehydrogenase: mdh2 (117946795).

## Pyruvate oxidation, pyruvate => acetyl-CoA (module M00307, complete in this genome)
Step 1: Pyruvate + Thiamin diphosphate => 2-(alpha-Hydroxyethyl)thiamine diphosphate. Pyruvate + Thiamin diphosphate <=> 2-(alpha-Hydroxyethyl)thiamine diphosphate + CO2 (R00014, EC 1.2.4.1). Catalysed by pyruvate dehydrogenase E1 component subunit alpha: 117937632, pdha1a (117955733); pyruvate dehydrogenase E1 component subunit beta: pdhb (117943074).
Step 2: 2-(alpha-Hydroxyethyl)thiamine diphosphate + Enzyme N6-(lipoyl)lysine <=> [Dihydrolipoyllysine-residue acetyltransferase] S-acetyldihydrolipoyllysine + Thiamin diphosphate (R03270, EC 1.2.4.1). Catalysed by pyruvate dehydrogenase E1 component subunit alpha: 117937632, pdha1a; pyruvate dehydrogenase E1 component subunit beta: pdhb.
Step 3: [Dihydrolipoyllysine-residue acetyltransferase] S-acetyldihydrolipoyllysine <=> Acetyl-CoA + Enzyme N6-(dihydrolipoyl)lysine. Acetyl-CoA + Enzyme N6-(dihydrolipoyl)lysine <=> CoA + [Dihydrolipoyllysine-residue acetyltransferase] S-acetyldihydrolipoyllysine (R02569, EC 2.3.1.12). Catalysed by pyruvate dehydrogenase E2 component (dihydrolipoyllysine-residue acetyltransferase): dlat (117956115).
- Alternative to steps 1-3: Pyruvate => Acetyl-CoA. Pyruvate + CoA + NAD+ <=> Acetyl-CoA + CO2 + NADH + H+ (R00209, EC 1.2.1.104). Catalysed by pyruvate dehydrogenase E1 component subunit alpha: 117937632, pdha1a; pyruvate dehydrogenase E1 component subunit beta: pdhb; dihydrolipoyl dehydrogenase: 117948986; pyruvate dehydrogenase E2 component (dihydrolipoyllysine-residue acetyltransferase): dlat.
Step 4: Enzyme N6-(dihydrolipoyl)lysine <=> Enzyme N6-(lipoyl)lysine. Reaction R07618 (117948986), as in step 6 of module M00009.

## Further reactions
- Acetyl-CoA + Oxaloacetate <=> Citrate. ATP + Citrate + CoA <=> ADP + Orthophosphate + Acetyl-CoA + Oxaloacetate (R00352, EC 2.3.3.8). Catalysed by ATP citrate (pro-S)-lyase: aclyb (117937471), aclya (117958405).
- Oxaloacetate => Phosphoenolpyruvate. GTP + Oxaloacetate <=> GDP + Phosphoenolpyruvate + CO2 (R00431, EC 4.1.1.32). Catalysed by phosphoenolpyruvate carboxykinase (GTP): pck2 (117937980), pck1 (117943644).
- Oxaloacetate => Phosphoenolpyruvate. ITP + Oxaloacetate <=> IDP + Phosphoenolpyruvate + CO2 (R00726, EC 4.1.1.32). Catalysed by phosphoenolpyruvate carboxykinase (GTP): pck2, pck1.
- Pyruvate => Oxaloacetate. ATP + Pyruvate + HCO3- <=> ADP + Orthophosphate + Oxaloacetate (R00344, EC 6.4.1.1). Catalysed by pyruvate carboxylase: 117962033.

## Modules complete in this genome
- Citrate cycle, first carbon oxidation, oxaloacetate => 2-oxoglutarate (M00010)
- Citrate cycle, second carbon oxidation, 2-oxoglutarate => oxaloacetate (M00011)
- Gluconeogenesis, oxaloacetate => fructose-6P (M00003)
- Citrate cycle (TCA cycle, Krebs cycle) (M00009)
- Pyruvate oxidation, pyruvate => acetyl-CoA (M00307)
